Taurine and hypotaurine metabolism - Aquimarina besae
KEGG pathway abez00430
Organism: Aquimarina besae (Prokaryotes > Bacteria > Bacteroidota > Aquimarina)
Genes are placed on KEGG's reference pathway by orthology. The organism may not use every step.
Only part of this genome's gene assignments is listed here.
Class: Metabolism > Metabolism of other amino acids

Reactions
- Acetyl-CoA <=> Acetyl phosphate. Acetyl-CoA + Orthophosphate <=> CoA + Acetyl phosphate (R00230, EC 2.3.1.8). Catalysed by phosphate acetyltransferase: pta (ACE94K_18880).
- Taurine => 5-L-Glutamyl-taurine. (5-L-Glutamyl)-peptide + Taurine <=> Peptide + 5-L-Glutamyl-taurine (R01687, EC 2.3.2.2). Catalysed by gamma-glutamyltranspeptidase / glutathione hydrolase: ggt (ACE94K_18725).

Modules complete in this genome
- Phosphate acetyltransferase-acetate kinase pathway, acetyl-CoA => acetate (M00579)
